Nanomaterial-induced inflammasome activation
Organism: Equus caballus. WikiPathways WP3890.
This pathway was inferred from Homo sapiens pathway WP3890.gpml (WP3890_r134328) with a 90.0% conversion rate.
Classified as: innate immune response pathway; xenobiotic metabolic pathway; nanomaterial response pathway; regulatory pathway; macrophage

This is a schematic diagram illustrating putative pathways for NAMP (nanomaterial-associated molecular patters)-induced NLRP3 inflammasome activation. Pathogen-associated molecular patterns (PAMPs) eg. lipopolysaccharides (LPS) are recognized by Toll-like receptors (TLRs) on the cell membrane, which leads to NF-κB activation and upregulation of pro-interleukin (IL)-1β and NLRP3 expression. High aspect radio nanomaterials (i.e. long multiwalled carbon nanotubes) are thought to trigger “frustrated phagocytosis” in macrophages, leading to NADPH oxidase (NOX1) activation, reactive oxygen species (ROS) generation and inflammasome activation. Smaller nanomaterials (i.e. short carbon nanotubes or silver nanoparticles of 28 nm), on the other hand, could be phagocytosed and once inside the cell induce lysosomal damage leading to release of cathepsins which cause mitochondrial damage and ROS production. In both cases, interaction of phagocytes with NAMPs induces an overproduction of ROS which results in assembly of NLRP3, ASC (apoptosis-associated speck-like protein containing a CARD), and pro-caspase-1 into the multimeric inflammasome complex, resulting in activation of caspase-1, and release of mature IL-1β, a key pro-inflammatory mediator.

Interactions (the order is not curated; it follows the arrows of the diagram):
1. Nanomaterial-associated molecular patterns stimulates NOX1
2. Nanomaterial-associated molecular patterns stimulates Lysosome
3. NOX1 leads to ROS
4. ROS leads to NLRP3:CASP1:PYCARD complex
5. Lysosome leads to CTSB
6. Lysosome leads to ROS
7. CTSB leads to mitochondria
8. mitochondria leads to ROS
9. PAMPs binds TLR4
10. TLR4 leads to NFKB1
11. NFKB1 leads to NLRP3:CASP1:PYCARD complex
12. NFKB1 -> IL1B RNA [nucleus] (transcription/translation)
13. IL1B RNA [nucleus] leads to pro-IL-1b
14. pro-IL-1b is converted to IL1B (catalysed by CASP1)
15. Potassium is converted to Potassium
16. Potassium leads to NLRP3:CASP1:PYCARD complex
17. CASP1 leads to CASP1

Genes and proteins (9): IL1B, NLRP3, CTSB, pro-IL-1b, NFKB1, TLR4, CASP1, PYCARD, NOX1

Metabolites: ROS (CHEBI:26523), Potassium (HMDB0000586)

Diagram labels: Inflammasome; Nucleus
References:
- Farrera C et al. (2015) It takes two to tango: Understanding the interactions between engineered nanomaterials and the immune system. Eur J Pharm Biopharm. PMID 25770769
- Bhattacharya K et al. (2013) Mechanisms of carbon nanotube-induced toxicity: focus on pulmonary inflammation. Adv Drug Deliv Rev. PMID 23751779